Path2Models BMID000000140952: Vitamin B6 metabolism
Organism: Desulfotomaculum kuznetsovii (strain DSM 6115 / VKM B-1805 / 17)
7 reactions and 4 genes.
The model assigns no subsystems; reactions are grouped by the KEGG pathway of their KEGG reaction, so a group may be only a fragment of its pathway. Arrows are two-way because the pipeline did not curate directions.

reaction | equation | compartment | EC | gene rule | PMID
O-Phospho-4-hydroxy-L-threonine phospho-lyase (adding water) | H2O + 4-(phosphonooxy)-L-threonine <-> 4-hydroxy-L-threonine + phosphate | intracellular | 4.2.3.1 | Desku_2801 | -
Pyridoxamine-5'-phosphate:oxygen oxidoreductase (deaminating) | H2O + pyridoxamine 5'-phosphate(1-) + dioxygen <-> NH4(+) + pyridoxal 5'-phosphate + hydrogen peroxide | intracellular | 1.4.3.5 | MetaCyc_GHV4_69_MONOMER | -
Pyridoxal 5-phosphate synthase | H(+) + pyridoxal 5'-phosphate + 3 H2O + L-glutamate + phosphate <-> D-ribulose 5-phosphate(2-) + L-glutamine zwitterion + D-glyceraldehyde 3-phosphate | intracellular | 4.3.3.6 | Desku_0008 or Desku_0007 | -
ATP:pyridoxal 5'-phosphotransferase | H(+) + pyridoxal 5'-phosphate + ADP <-> ATP + pyridoxal | intracellular | 2.7.1.35 | - | -
Pyridoxine 5-phosphate:oxygen oxidoreductase | dioxygen + pyridoxine 5'-phosphate(2-) <-> pyridoxal 5'-phosphate + hydrogen peroxide | intracellular | 1.4.3.5 | - | -
ATP:pyridoxal 5'-phosphotransferase | H(+) + pyridoxamine 5'-phosphate(1-) + ADP <-> ATP + pyridoxaminium(1+) | intracellular | 2.7.1.35 | - | -
ATP:pyridoxine 5'-phosphotransferase | H(+) + pyridoxine 5'-phosphate(2-) + ADP <-> ATP + pyridoxine | intracellular | 2.7.1.-, 2.7.1.35 | - | -

Genes: Desku_0008, Desku_0007, Desku_2801, MetaCyc_GHV4_69_MONOMER